Lipoprotein biosynthesis (signal peptide cleavage) in Sphingobium cupriresistens LL01

Class: Protein modification. Proteins placed by automatic annotation (unreviewed entries).

Other members. Genes: lspA (V473_11650, A0A0J7XFX4), lspA (V473_05040, A0A0J7Y1H3)
